Chorismate biosynthesis in Yersinia pestis

Class: Metabolic intermediate biosynthesis. Proteins placed by automatic annotation (unreviewed entries).

Sub-pathway: chorismate from D-erythrose 4-phosphate and phosphoenolpyruvate
Step 1 of 7: 3-deoxy-7-phosphoheptulonate synthase (EC 2.5.1.54). Genes: aroH (YPO2411, A0A2S9PFY3), aroG (YP_1026, A0A5P8YEQ6), aroF (YPO3286, A0A5P8YL69)
  D-erythrose 4-phosphate + phosphoenolpyruvate + H2O = 7-phospho-2-dehydro-3-deoxy-D-arabino-heptonate + phosphate [RHEA:14717]

Not placed at a step:
Other members. Genes: aroF (YP_0398, A0A0H2W0K4), aroH (YP_2198, A0A0H2W4L6)
